Organism: Acinetobacter bereziniae LMG 1003 = CIP 70.12. Proteins placed by automatic annotation (unreviewed entries).

Sub-pathway: AMP from IMP
Step 1 of 2: adenylosuccinate synthase (EC 6.3.4.4). Genes: purA (F938_00735, N9DQF3)
  IMP + L-aspartate + GTP = N(6)-(1,2-dicarboxyethyl)-AMP + GDP + phosphate + 2 H(+) [RHEA:15753]
Step 2 of 2: adenylosuccinate lyase (EC 4.3.2.2). Genes: F938_00847 (N9DPM8)
  (2S)-2-[5-amino-1-(5-phospho-beta-D-ribosyl)imidazole-4-carboxamido]succinate = 5-amino-1-(5-phospho-beta-D-ribosyl)imidazole-4-carboxamide + fumarate [RHEA:23920]
  N(6)-(1,2-dicarboxyethyl)-AMP = fumarate + AMP [RHEA:16853]

Pathway: AMP biosynthesis via de novo pathway (purine metabolism) in Acinetobacter bereziniae LMG 1003 = CIP 70.12.
